Organism: Vaccinium macrocarpon
Source: MapMan bin assignment (PLAZA 5.0)

Genes assigned to this bin (6):
vmacro01240, vmacro02394, vmacro02499, vmacro05194, vmacro11660, vmacro17526

MapMan bin: Enzyme classification > EC_5 isomerases > EC_5.2 cis-trans-isomerase
Identifier: 50.5.2
Parent bin: Enzyme classification > EC_5 isomerases
